Gluconeogenesis in Phalacrocorax carbo

Class: Carbohydrate biosynthesis. Proteins placed by automatic annotation (unreviewed entries).

Member: phosphoenolpyruvate carboxykinase (GTP) (EC 4.1.1.32). Genes: N336_12359 (A0A093QU86)
  oxaloacetate + GTP = phosphoenolpyruvate + GDP + CO2 [RHEA:10388]
  L-seryl-[protein] + GTP = O-phospho-L-seryl-[protein] + GDP + H(+) [RHEA:64020]
Member: fructose-bisphosphatase (EC 3.1.3.11). Genes: N336_09864 (A0A093QXK4), N336_09863 (A0A093T997)
  beta-D-fructose 1,6-bisphosphate + H2O = beta-D-fructose 6-phosphate + phosphate [RHEA:11064]
Member: glucose-6-phosphatase (EC 3.1.3.9). Genes: N336_06807 (A0A093R1D3)
  D-glucose 6-phosphate + H2O = D-glucose + phosphate [RHEA:16689]
Member: triose-phosphate isomerase (EC 5.3.1.1); methylglyoxal synthase (EC 4.2.3.3). Genes: N336_06521 (A0A093QVE7)
  D-glyceraldehyde 3-phosphate = dihydroxyacetone phosphate [RHEA:18585]
  dihydroxyacetone phosphate = methylglyoxal + phosphate [RHEA:17937]
